Phenylacetate degradation in Tritonibacter horizontis

Class: Aromatic compound metabolism. Proteins placed by automatic annotation (unreviewed entries).

Member: phenylacetate--CoA ligase (EC 6.2.1.30). Genes: paaK_2 (TRIHO_45410, A0A132BQI9)
  2-phenylacetate + ATP + CoA = phenylacetyl-CoA + AMP + diphosphate [RHEA:20956]
